Pathway: Folate biosynthesis - Psychroserpens sp. NJDZ02
KEGG pathway psyn00790
Organism: Psychroserpens sp. NJDZ02 (Prokaryotes > Bacteria > Bacteroidota > Psychroserpens)
Derived from the reference map by orthology, which does not show that the pathway is active here.
Class: Metabolism > Metabolism of cofactors and vitamins

[Tetrahydrofolate biosynthesis, GTP => THF (module M00126, partly present)]
(1) GTP => Formamidopyrimidine nucleoside triphosphate. GTP + H2O <=> Formamidopyrimidine nucleoside triphosphate (R00428, EC 3.5.4.16). Catalysed by GTP cyclohydrolase IA: folE (E9099_17805), folE (E9099_00135), folE (E9099_11305).
(2) Formamidopyrimidine nucleoside triphosphate => 2,5-Diaminopyrimidine nucleoside triphosphate. Formamidopyrimidine nucleoside triphosphate + H2O <=> 2,5-Diaminopyrimidine nucleoside triphosphate + Formate (R05046, EC 3.5.4.16). Catalysed by GTP cyclohydrolase IA: folE.
(3) 2,5-Diaminopyrimidine nucleoside triphosphate <=> 2,5-Diamino-6-(5'-triphosphoryl-3',4'-trihydroxy-2'-oxopentyl)-amino-4-oxopyrimidine (R05048, EC 3.5.4.16). Catalysed by GTP cyclohydrolase IA: folE.
(4) 2,5-Diamino-6-(5'-triphosphoryl-3',4'-trihydroxy-2'-oxopentyl)-amino-4-oxopyrimidine => 7,8-Dihydroneopterin 3'-triphosphate. 7,8-Dihydroneopterin 3'-triphosphate + H2O <=> 2,5-Diamino-6-(5'-triphosphoryl-3',4'-trihydroxy-2'-oxopentyl)-amino-4-oxopyrimidine (R04639, EC 3.5.4.16). Catalysed by GTP cyclohydrolase IA: folE.
(5) 7,8-Dihydroneopterin 3'-triphosphate => Dihydroneopterin phosphate. Reaction R04638. No gene is listed for this step.
(6) Dihydroneopterin phosphate => 7,8-Dihydroneopterin. Reaction R04621. No gene is listed for this step.
Alternative to steps 5-6: 7,8-Dihydroneopterin 3'-triphosphate => 7,8-Dihydroneopterin. 7,8-Dihydroneopterin 3'-triphosphate + 3 H2O <=> 7,8-Dihydroneopterin + 3 Orthophosphate (R04620, EC 3.1.3.1). Catalysed by alkaline phosphatase D: E9099_14430.
(7) 7,8-Dihydroneopterin => 6-(Hydroxymethyl)-7,8-dihydropterin. 7,8-Dihydroneopterin <=> Glycolaldehyde + 6-(Hydroxymethyl)-7,8-dihydropterin (R03504, EC 4.1.2.25). Catalysed by 7,8-dihydroneopterin aldolase/epimerase/oxygenase: folB (E9099_07090).
(8) 6-(Hydroxymethyl)-7,8-dihydropterin => 6-Hydroxymethyl-7,8-dihydropterin diphosphate. Reaction R03503. No gene is listed for this step.
(9) From the product of step 7: 6-(Hydroxymethyl)-7,8-dihydropterin => Dihydropteroate. 6-(Hydroxymethyl)-7,8-dihydropterin + 4-Aminobenzoate <=> Dihydropteroate + H2O (R03066, EC 2.5.1.15). Catalysed by dihydropteroate synthase: folP (E9099_11505).
(10) From the product of step 8: 6-Hydroxymethyl-7,8-dihydropterin diphosphate => Dihydropteroate. 6-Hydroxymethyl-7,8-dihydropterin diphosphate + 4-Aminobenzoate <=> Diphosphate + Dihydropteroate (R03067, EC 2.5.1.15). Catalysed by dihydropteroate synthase: folP.
(11) Dihydropteroate => Dihydrofolate. ATP + Dihydropteroate + L-Glutamate <=> ADP + Orthophosphate + Dihydrofolate (R02237, EC 6.3.2.12, 6.3.2.17). Catalysed by dihydrofolate synthase / folylpolyglutamate synthase: E9099_11440.
(12) Dihydrofolate <=> Tetrahydrofolate. Tetrahydrofolate + NAD+ <=> Dihydrofolate + NADH + H+ (R00936, EC 1.5.1.3). Catalysed by dihydrofolate reductase: E9099_03670. Alternatively: Tetrahydrofolate + NADP+ <=> Dihydrofolate + NADPH + H+ (R00939, EC 1.5.1.3). Catalysed by dihydrofolate reductase: E9099_03670.

[PreQ1 biosynthesis, GTP => 7-Aminomethyl-7-deazaguanine (module M00988, partly present)]
(1) GTP => Formamidopyrimidine nucleoside triphosphate. Reaction R00428 (folE), as in step 1 of module M00126.
(2) Formamidopyrimidine nucleoside triphosphate => 2,5-Diaminopyrimidine nucleoside triphosphate. Reaction R05046 (folE), as in step 2 of module M00126.
(3) 2,5-Diaminopyrimidine nucleoside triphosphate => 2,5-Diamino-6-(5'-triphosphoryl-3',4'-trihydroxy-2'-oxopentyl)-amino-4-oxopyrimidine. Reaction R05048 (folE), as in step 3 of module M00126.
(4) 2,5-Diamino-6-(5'-triphosphoryl-3',4'-trihydroxy-2'-oxopentyl)-amino-4-oxopyrimidine => 7,8-Dihydroneopterin 3'-triphosphate. Reaction R04639 (folE), as in step 4 of module M00126.
(5) 7,8-Dihydroneopterin 3'-triphosphate => 6-Carboxy-5,6,7,8-tetrahydropterin. 7,8-Dihydroneopterin 3'-triphosphate + H2O <=> 6-Carboxy-5,6,7,8-tetrahydropterin + Acetaldehyde + Triphosphate (R09959, EC 4.1.2.50). Catalysed by 6-pyruvoyltetrahydropterin/6-carboxytetrahydropterin synthase: E9099_07670, E9099_02430.
(6) 6-Carboxy-5,6,7,8-tetrahydropterin => 7-Carboxy-7-carbaguanine. 6-Carboxy-5,6,7,8-tetrahydropterin <=> 7-Carboxy-7-carbaguanine + Ammonia (R10002, EC 4.3.99.3). Catalysed by 7-carboxy-7-deazaguanine synthase: E9099_11240.
(7) 7-Carboxy-7-carbaguanine => 7-Cyano-7-carbaguanine. Reaction R09978. No gene is listed for this step.
(8) 7-Cyano-7-carbaguanine => 7-Aminomethyl-7-carbaguanine. Reaction R07605. No gene is listed for this step.

[Further reactions]
GTP => 2,5-Diamino-6-(5-phospho-D-ribosylamino)pyrimidin-4(3H)-one. GTP + 4 H2O <=> Formate + 2,5-Diamino-6-(5-phospho-D-ribosylamino)pyrimidin-4(3H)-one + 2 Orthophosphate (R00425, EC 3.5.4.25). Catalysed by 3,4-dihydroxy 2-butanone 4-phosphate synthase / GTP cyclohydrolase II: ribB (E9099_18380).
7,8-Dihydroneopterin 3'-triphosphate => 6-Pyruvoyltetrahydropterin. 7,8-Dihydroneopterin 3'-triphosphate <=> 6-Pyruvoyltetrahydropterin + Triphosphate (R04286, EC 4.2.3.12). Catalysed by 6-pyruvoyltetrahydropterin/6-carboxytetrahydropterin synthase: E9099_07670, E9099_02430.
7,8-Dihydroneopterin => 7,8-Dihydroxanthopterin. 7,8-Dihydroneopterin + Oxygen <=> 7,8-Dihydroxanthopterin + Formate + Glycolaldehyde (R11037, EC 1.13.11.81). Catalysed by 7,8-dihydroneopterin aldolase/epimerase/oxygenase: folB.
7,8-Dihydroneopterin <=> 7,8-Dihydromonapterin (R11073, EC 5.1.99.8). Catalysed by 7,8-dihydroneopterin aldolase/epimerase/oxygenase: folB.
Dihydrofolate <=> Folate. Dihydrofolate + NAD+ <=> Folate + NADH + H+ (R02235, EC 1.5.1.3). Catalysed by dihydrofolate reductase: E9099_03670.
Folate => Tetrahydrofolate. Tetrahydrofolate + 2 NAD+ <=> Folate + 2 NADH + 2 H+ (R00937, EC 1.5.1.3). Catalysed by dihydrofolate reductase: E9099_03670.
Tetrahydrofolate <=> THF-L-glutamate. ATP + Tetrahydrofolate + L-Glutamate <=> ADP + Orthophosphate + THF-L-glutamate (R00942, EC 6.3.2.17). Catalysed by dihydrofolate synthase / folylpolyglutamate synthase: E9099_11440.
Folate => Tetrahydrofolate. Tetrahydrofolate + 2 NADP+ <=> Folate + 2 NADPH + 2 H+ (R00940, EC 1.5.1.3). Catalysed by dihydrofolate reductase: E9099_03670.
Dihydrofolate <=> Folate. Dihydrofolate + NADP+ <=> Folate + NADPH + H+ (R02236, EC 1.5.1.3). Catalysed by dihydrofolate reductase: E9099_03670.
Tetrahydrobiopterin => 4a-Hydroxytetrahydrobiopterin. L-Phenylalanine + Tetrahydrobiopterin + Oxygen <=> L-Tyrosine + 4a-Hydroxytetrahydrobiopterin (R07211, EC 1.14.16.1). Catalysed by phenylalanine-4-hydroxylase: E9099_03100.
4a-Hydroxytetrahydrobiopterin => Dihydrobiopterin. 4a-Hydroxytetrahydrobiopterin <=> Dihydrobiopterin + H2O (R04734, EC 4.2.1.96). Catalysed by 4a-hydroxytetrahydrobiopterin dehydratase: E9099_15395.
7,8-Dihydrobiopterin => Tetrahydrobiopterin. Tetrahydrobiopterin + NADP+ <=> 7,8-Dihydrobiopterin + NADPH + H+ (R11765, EC 1.5.1.3). Catalysed by dihydrofolate reductase: E9099_03670.
Chorismate => 4-Amino-4-deoxychorismate. Chorismate + L-Glutamine <=> 4-Amino-4-deoxychorismate + L-Glutamate (R01716, EC 2.6.1.85). Catalysed by para-aminobenzoate synthetase component I: E9099_18125.
THF-polyglutamate <=> THF-polyglutamate. ATP + THF-polyglutamate(n) + L-Glutamate <=> ADP + Orthophosphate + THF-polyglutamate(n+1) (R04241, EC 6.3.2.17). Catalysed by dihydrofolate synthase / folylpolyglutamate synthase: E9099_11440.
